One subsystem of KBase model GCF_000327485.1, a genome-scale metabolic model of Methanoregula formicica SMSP: 4 reactions and 4 genes.
The model file names no subsystems; reactions are grouped by the subsystem or pathway that their identifiers have in BiGG, VMH, KEGG or MetaCyc, so a group may be only a fragment of its pathway.

reaction | equation | compartment | EC | gene rule | PMID
D-ribose-5-phosphate aldose-ketose-isomerase | ribose-5-phosphate <=> D-Ribulose5-phosphate | cytosol | 5.3.1.6 | rpiA [METFOR_RS09220] | -
D-arabino-hex-3-ulose-6-phosphate formaldehyde-lyase (D-ribulose-5-phosphate-forming) | Formaldehyde + D-Ribulose5-phosphate <=> D-arabino-6-Phospho-hex-3-ulose | cytosol | 4.1.2.43 | METFOR_RS10070 and hxlA [METFOR_RS12210] | -
ATP:D-ribose-5-phosphate diphosphotransferase | ATP + ribose-5-phosphate <=> AMP + H+ + PRPP | cytosol | 2.7.6.1 | METFOR_RS01470 | -
sedoheptulose-7-phosphate:D-glyceraldehyde-3-phosphate glyceronetransferase | D-fructose-6-phosphate + D-Erythrose4-phosphate => Glyceraldehyde3-phosphate + Sedoheptulose7-phosphate | cytosol | 2.2.1.2 | - | -

Subsystem: Pentose phosphate pathway